NAD(+) biosynthesis in Rhodococcus triatomae

Class: Cofactor biosynthesis. Proteins placed by automatic annotation (unreviewed entries).

Sub-pathway: iminoaspartate from L-aspartate (dehydrogenase route)
Step 1 of 1: aspartate dehydrogenase (EC 1.4.1.21). Genes: nadX (SAMN05444695_101762, A0A1G8BB02)
  L-aspartate + NAD(+) + H2O = oxaloacetate + NH4(+) + NADH + H(+) [RHEA:11788]
  L-aspartate + NADP(+) + H2O = oxaloacetate + NH4(+) + NADPH + H(+) [RHEA:11784]

Sub-pathway: iminoaspartate from L-aspartate (oxidase route)
Step 1 of 1: L-aspartate oxidase (EC 1.4.3.16). Genes: SAMN05444695_102132 (A0A1G8CVX2)
  L-aspartate + O2 = iminosuccinate + H2O2 [RHEA:25876]

Sub-pathway: nicotinate D-ribonucleotide from nicotinate
Step 1 of 1: nicotinate phosphoribosyltransferase (EC 6.3.4.21). Genes: SAMN05444695_102476 (A0A1G8E2Z8)
  5-phospho-alpha-D-ribose 1-diphosphate + nicotinate + ATP + H2O = nicotinate beta-D-ribonucleotide + ADP + phosphate + diphosphate [RHEA:36163]

Sub-pathway: quinolinate from iminoaspartate
Step 1 of 1: quinolinate synthase (EC 2.5.1.72). Genes: nadA (SAMN05444695_102133, A0A1G8CX86)
  iminosuccinate + dihydroxyacetone phosphate = quinolinate + phosphate + 2 H2O + H(+) [RHEA:25888]

Sub-pathway: nicotinate D-ribonucleotide from quinolinate
Step 1 of 1: nicotinate-nucleotide diphosphorylase (carboxylating) (EC 2.4.2.19). Genes: SAMN05444695_102131 (A0A1G8CVZ4)
  nicotinate beta-D-ribonucleotide + CO2 + diphosphate = quinolinate + 5-phospho-alpha-D-ribose 1-diphosphate + 2 H(+) [RHEA:12733]

Sub-pathway: deamido-NAD(+) from nicotinate D-ribonucleotide
Step 1 of 1: nicotinate-nucleotide adenylyltransferase (EC 2.7.7.18). Genes: nadD (SAMN05444695_102362, A0A1G8DPP8)
  nicotinate beta-D-ribonucleotide + ATP + H(+) = deamido-NAD(+) + diphosphate [RHEA:22860]

Sub-pathway: NAD(+) from deamido-NAD(+) (ammonia route)
Step 1 of 1: NAD(+) synthase (EC 6.3.1.5). Genes: nadE (SAMN05444695_10395, A0A1G8EXH2)
  deamido-NAD(+) + NH4(+) + ATP = AMP + diphosphate + NAD(+) + H(+) [RHEA:21188]
